HSFA7/ HSFA6B-regulatory network-induced by drought and ABA.

Organism: Capsicum annuum
Source: Plant Reactome R-CAN-9623703

Inferred computationally, by protein orthology, from the curated rice pathway; names of forms and residue numbers follow that pathway's proteins.

Part of: Response to Drought
Contains the pathways:
- Abscisic acid (ABA) mediated signaling

Members (sub-pathways included) (14): ADIP2, AIP1, LOC107838983, LOC107840321, LOC107840661, LOC107850611, LOC107860330, LOC107863939, LOC107877952, T459_00437, T459_03613, T459_18280, T459_27284, T459_33060